N(7)-methylguanine-tRNA biosynthesis in Flavobacterium xanthum

Class: tRNA modification. Proteins placed by automatic annotation (unreviewed entries).

Member: tRNA (guanine(46)-N(7))-methyltransferase (EC 2.1.1.33). Genes: trmB (SAMN05443669_10196, A0A1M7F2G8)
  guanosine(46) in tRNA + S-adenosyl-L-methionine = N(7)-methylguanosine(46) in tRNA + S-adenosyl-L-homocysteine [RHEA:42708]
